Target: Gstm4
Organism: Mus musculus (translated from human by orthology)
Evidence: text mining, prediction, high-throughput screens or automatic expansion of pathway diagrams; not curated as such by hand
Identifier: Q8R5I6
Protein name: Glutathione S-transferase Mu 4

Text-mined or predicted regulation:
- Transcription factors without a cited paper, each regulates transcription of Gstm4: Ctcf, Egr1, Ets1, Gata3, Hnf4a, Mitf, Stat1, Tfap2c [PAZAR, DoRothEA confidence D]; Ebf1 [ENCODE-proximal]